Organism: [Bacillus] selenitireducens MLS10. Proteins placed by automatic annotation (unreviewed entries).

Sub-pathway: nicotinate D-ribonucleotide from nicotinate
Step 1 of 1: nicotinate phosphoribosyltransferase (EC 6.3.4.21); nicotinate-nucleotide diphosphorylase (carboxylating) (EC 2.4.2.19). Genes: Bsel_1265 (D6XSJ1)
  5-phospho-alpha-D-ribose 1-diphosphate + nicotinate + ATP + H2O = nicotinate beta-D-ribonucleotide + ADP + phosphate + diphosphate [RHEA:36163]
  nicotinate beta-D-ribonucleotide + CO2 + diphosphate = quinolinate + 5-phospho-alpha-D-ribose 1-diphosphate + 2 H(+) [RHEA:12733]

Sub-pathway: deamido-NAD(+) from nicotinate D-ribonucleotide
Step 1 of 1: nicotinate-nucleotide adenylyltransferase (EC 2.7.7.18). Genes: nadD (Bsel_2381, D6XWC9)
  nicotinate beta-D-ribonucleotide + ATP + H(+) = deamido-NAD(+) + diphosphate [RHEA:22860]

Sub-pathway: NAD(+) from deamido-NAD(+) (ammonia route)
Step 1 of 1: NAD(+) synthase (EC 6.3.1.5). Genes: nadE (Bsel_1879, D6XU98)
  deamido-NAD(+) + NH4(+) + ATP = AMP + diphosphate + NAD(+) + H(+) [RHEA:21188]

Pathway: NAD(+) biosynthesis (cofactor biosynthesis) in [Bacillus] selenitireducens MLS10.
